Organism: Pisum sativum
Source: MapMan bin assignment (PLAZA 5.0)

Genes assigned to this bin (5):
Psat2g067640, Psat3g024480, Psat3g094360, Psat6g167560, Psat7g108680

MapMan bin: Phytohormone action > auxin > perception and signal transduction > substrate adaptor of SCF ubiquitin ligase (TIR1/AFB)
Identifier: 11.2.2.1
Parent bin: Phytohormone action > auxin > perception and signal transduction
